One subsystem of EMBL GEMs Woeseia oceani XK5, a genome-scale metabolic model of Woeseia oceani XK5: 3 reactions and 3 genes.
The model file names no subsystems; reactions are grouped by the subsystem or pathway that their identifiers have in BiGG, VMH, KEGG or MetaCyc, so a group may be only a fragment of its pathway.

reaction | equation | compartment | EC | gene rule | PMID
Benzoylsuccinyl-CoA thiolase | CoA + 4 H+ + O-Succinylbenzoyl-CoA <=> Succinyl-CoA + Benzoyl-CoA | cytosol | - | - | -
Succinyl:4-hydroxybenzoate CoA transferase | 4-Hydroxybenzoate + Succinyl-CoA <=> Succinate + 4 hydroxybenoyl CoA | cytosol | - | - | -
4-hydroxybenzoylCoA reducatse | 6 H+ + 4 hydroxybenoyl CoA + Ferredoxin (reduced form 4:2) => H2O + Benzoyl-CoA + Ferredoxin (oxidized form 4:2) | cytosol | - | WP_068614027.1 and WP_068615246.1 and WP_082990271.1 | -

Subsystem: Aromatic Compound degradation